Lipoprotein biosynthesis (N-acyl transfer) in Euhalothece natronophila Z-M001

Class: Protein modification. Proteins placed by automatic annotation (unreviewed entries).

Member: apolipoprotein N-acyltransferase (EC 2.3.1.269). Genes: lnt (FRE64_02625, A0A5B8NQY2)
  N-terminal S-1,2-diacyl-sn-glyceryl-L-cysteinyl-[lipoprotein] + a glycerophospholipid = N-acyl-S-1,2-diacyl-sn-glyceryl-L-cysteinyl-[lipoprotein] + a 2-acyl-sn-glycero-3-phospholipid + H(+) [RHEA:48228]
